Triacylglycerol biosynthesis in Cryptococcus amylolentus CBS 6039

Class: Glycerolipid metabolism. Proteins placed by automatic annotation (unreviewed entries).

Member: diacylglycerol O-acyltransferase (EC 2.3.1.20). Genes: L202_03147 (A0A1E3HXJ7)
  an acyl-CoA + a 1,2-diacyl-sn-glycerol = a triacyl-sn-glycerol + CoA [RHEA:10868]
